Organism: Antarcticimicrobium sediminis. Proteins placed by automatic annotation (unreviewed entries).

Sub-pathway: glycine from L-threonine
Step 2 of 2: glycine C-acetyltransferase (EC 2.3.1.29). Genes: kbl (E1B25_13645, A0A4R5ER01)
  glycine + acetyl-CoA = (2S)-2-amino-3-oxobutanoate + CoA [RHEA:20736]

Pathway: L-threonine degradation via oxydo-reductase pathway (amino-acid degradation) in Antarcticimicrobium sediminis.
